Organism: Dolichospermum compactum NIES-806. Proteins placed by automatic annotation (unreviewed entries).

Sub-pathway: dimethylallyl diphosphate from (2E)-4-hydroxy-3-methylbutenyl diphosphate
Step 1 of 1: 4-hydroxy-3-methylbut-2-enyl diphosphate reductase (EC 1.17.7.4). Genes: ispH (NIES806_42050, A0A1Z4V8V3)
  isopentenyl diphosphate + 2 oxidized [2Fe-2S]-[ferredoxin] + H2O = (2E)-4-hydroxy-3-methylbut-2-enyl diphosphate + 2 reduced [2Fe-2S]-[ferredoxin] + 2 H(+) [RHEA:24488]
  dimethylallyl diphosphate + 2 oxidized [2Fe-2S]-[ferredoxin] + H2O = (2E)-4-hydroxy-3-methylbut-2-enyl diphosphate + 2 reduced [2Fe-2S]-[ferredoxin] + 2 H(+) [RHEA:24825]

Pathway: dimethylallyl diphosphate biosynthesis (isoprenoid biosynthesis) in Dolichospermum compactum NIES-806.
